Lipoprotein biosynthesis (diacylglyceryl transfer) in Candidatus Defluviicoccus seviourii

Class: Protein modification. Proteins placed by automatic annotation (unreviewed entries).

Member: phosphatidylglycerol--prolipoprotein diacylglyceryl transferase (EC 2.5.1.145). Genes: lgt (DF3PA_110127, A0A564WCX8)
  L-cysteinyl-[prolipoprotein] + a 1,2-diacyl-sn-glycero-3-phospho-(1'-sn-glycerol) = an S-1,2-diacyl-sn-glyceryl-L-cysteinyl-[prolipoprotein] + sn-glycerol 1-phosphate + H(+) [RHEA:56712]
